# Penicillin and cephalosporin biosynthesis - Sphingomonas panacisoli
KEGG pathway spai00311
Organism: Sphingomonas panacisoli (Prokaryotes > Bacteria > Alphaproteobacteria > Sphingomonas)
The steps and any description are KEGG's general ones. This genome's genes are matched to them by orthology.
Only part of this genome's gene assignments is listed here.
Class: Metabolism > Biosynthesis of other secondary metabolites

Penicillins (Penams) and cephalosporins (cephems) are beta-lactam antibiotics containing 6-aminopenicillanate (6-APA) and 7-aminocephalosporanate (7-ACA) nuclei, respectively. 6-APA and 7-ACA are key intermediates for a variety of semisynthetic penicillin and cephalosporin derivatives. Penicillins are produced only by fungi, while cephalosporins (including cephamycins) are produced by fungi and bacteria. Both antibiotics are synthesized from L-2-aminoadipate, L-cysteine and L-valine through a common pathway. It starts with the condensation of these three amino acids by the non-ribosomal peptide synthetase to form the tripeptide delta-(L-2-aminoadipyl)-L-cysteinyl-D-valine (ACV). The linear ACV tripeptide is then converted to bicyclic isopenicillin N by isopenicillin N synthase, in which the beta-lactam ring is formed. Isopenicillin N is the branch point of penicillin and cephalosporin pathways.

## Reactions
* Penicillin => Penicilloic acid. Penicillin + H2O <=> Penicilloic acid (R06363, EC 3.5.2.6). Catalysed by beta-lactamase class A: FPZ24_16910.
